Organism: Fragaria vesca
Source: MapMan bin assignment (PLAZA 5.0)

Genes assigned to this bin (2):
- FvH4_3g37720
- FvH4_6g12220

MapMan bin: Cellular respiration > oxidative phosphorylation > alternative NAD(P)H dehydrogenase activities > mitochondrial uncoupling protein (PUMP)
Identifier: 2.4.2.3
Parent bin: Cellular respiration > oxidative phosphorylation > alternative NAD(P)H dehydrogenase activities
